Chorismate biosynthesis in Polynucleobacter hirudinilacicola

Class: Metabolic intermediate biosynthesis. Proteins placed by automatic annotation (unreviewed entries).

Sub-pathway: chorismate from D-erythrose 4-phosphate and phosphoenolpyruvate
Step 1 of 7: 3-deoxy-7-phosphoheptulonate synthase (EC 2.5.1.54). Genes: B6A14_05590 (A0A210RWA3)
  D-erythrose 4-phosphate + phosphoenolpyruvate + H2O = 7-phospho-2-dehydro-3-deoxy-D-arabino-heptonate + phosphate [RHEA:14717]
Step 2 of 7: 3-dehydroquinate synthase (EC 4.2.3.4). Genes: aroB (B6A14_02325, A0A210S0P0)
  7-phospho-2-dehydro-3-deoxy-D-arabino-heptonate = 3-dehydroquinate + phosphate [RHEA:21968]
Step 3 of 7: 3-dehydroquinate dehydratase (EC 4.2.1.10). Genes: aroQ (B6A14_02665, A0A210RYQ5)
  3-dehydroquinate = 3-dehydroshikimate + H2O [RHEA:21096]
Step 4 of 7: shikimate dehydrogenase (NADP(+)) (EC 1.1.1.25). Genes: aroE (B6A14_02700, A0A210RYQ7)
  shikimate + NADP(+) = 3-dehydroshikimate + NADPH + H(+) [RHEA:17737]
Step 5 of 7: shikimate kinase (EC 2.7.1.71). Genes: aroK (B6A14_02330, A0A210S0P9)
  shikimate + ATP = 3-phosphoshikimate + ADP + H(+) [RHEA:13121]
Step 6 of 7: 3-phosphoshikimate 1-carboxyvinyltransferase (EC 2.5.1.19). Genes: aroA (B6A14_04430, A0A210RVM4)
  3-phosphoshikimate + phosphoenolpyruvate = 5-O-(1-carboxyvinyl)-3-phosphoshikimate + phosphate [RHEA:21256]
Step 7 of 7: chorismate synthase (EC 4.2.3.5). Genes: aroC (B6A14_08285, A0A210RXK7)
  5-O-(1-carboxyvinyl)-3-phosphoshikimate = chorismate + phosphate [RHEA:21020]
